EMBL GEMs Tardiphaga robiniae Vaf 07: Lysine metabolism
Organism: Tardiphaga robiniae Vaf 07
16 reactions and 9 genes.
The model file names no subsystems; reactions are grouped by the subsystem or pathway that their identifiers have in BiGG, VMH, KEGG or MetaCyc, so a group may be only a fragment of its pathway.

1. Lysine oxygenase (LYSMO), EC 1.13.12.2
   L-Lysine + O2 => CO2 + H+ + H2O + 5-Aminopentanamide  (cytosol)

2. APENTAMAH, EC 3.5.1.30
   H2O + 5-Aminopentanamide => 5-Aminopentanoate + Ammonia  (cytosol)
   Genes: WP_068729120.1

3. 5-aminopentanoate:2-oxoglutarate aminotransferase (APTNAT), EC 2.6.1.48
   2-Oxoglutarate + 5-Aminopentanoate <=> L-Glutamate + 5-Oxopentanoate  (cytosol)
   Genes: WP_068733349.1

4. 2 aminoadipate transaminase (AATA), EC 2.6.1.39
   L-Glutamate + 2 Oxoadipate <=> 2-Oxoglutarate + L 2 Aminoadipate  (cytosol)

5. Glutarate-semialdehyde:NAD+ oxidoreductase (OXPTNDH), EC 1.2.1.20
   H2O + NAD+ + 5-Oxopentanoate => 2 H+ + NADH + Glutarate  (cytosol)
   Genes: WP_068730013.1 or WP_068731145.1

6. Glutaryl-CoA synthetase (GLCOAS), EC 6.2.1.6
   ATP + CoA + Glutarate => ADP + Phosphate + Glutaryl-CoA  (cytosol)
   Genes: WP_068730098.1

7. Glutaryl-CoA dehydrogenase (citosol) (GLUTCOADHc), EC 1.3.99.7
   FAD + H+ + Glutaryl-CoA => Crotonoyl-CoA + CO2 + FADH2  (cytosol)
   Genes: WP_068733382.1

8. Lysine racemase (LYSRC), EC 5.1.1.9
   L-Lysine <=> D-Lysine  (cytosol)

9. D Lysinepyruvate aminotransferase (DLYSPYRAT)
   Pyruvate + D-Lysine <=> D-Alanine + 6-Amino-2-oxohexanoate  (cytosol)

10. PPD2CSPp spontaneous cyclization reaction (AOXHEXCYCL)
   6-Amino-2-oxohexanoate <=> H2O + Delta1-Piperideine-2-carboxylate  (cytosol)

11. L PipecolateNADP 2 oxidoreductase (1PPDCRc), EC 1.5.1.21
   H+ + NADPH + Delta1-Piperideine-2-carboxylate => NADP+ + L-Pipecolate  (cytosol)

12. L Pipecolateoxygen 1 6 oxidoreductase (LPCOXc), EC 1.5.3.7
   O2 + L-Pipecolate => H+ + Hydrogen peroxide + 2,3,4,5-Tetrahydropyridine-2-carboxylate  (cytosol)
   Genes: WP_068738870.1

13. AAPSAS (AADSACYCL), EC 1.2.1.31, 1.4.1.18
   H+ + H2O + 2,3,4,5-Tetrahydropyridine-2-carboxylate <=> L 2 Aminoadipate 6 semialdehyde  (cytosol)

14. L-aminoadipate-semialdehyde dehydrogenase (NADH) (AASAD3), EC 1.2.1.31
   H2O + NAD+ + L 2 Aminoadipate 6 semialdehyde => 2 H+ + NADH + L 2 Aminoadipate  (cytosol)

15. 2 Oxoadipatelipoamde 2 oxidoreductase decarboxylating and acceptor succinylating (OXOADLR), EC 1.2.4.2
   H+ + 2 Oxoadipate + Lipoamide => CO2 + S-Glutaryldihydrolipoamide  (cytosol)
   Genes: WP_068730123.1

16. Glutaryl CoAdihydrolipoamide S succinyltransferase (GLCOASYNT), EC 2.3.1.61
   CoA + S-Glutaryldihydrolipoamide => Dihydrolipoamide + Glutaryl-CoA  (cytosol)
   Genes: WP_068730121.1